Cyanoamino acid metabolism - Roseinatronobacter sp. S2
KEGG pathway pbae00460
Organism: Roseinatronobacter sp. S2 (Prokaryotes > Bacteria > Alphaproteobacteria > Roseinatronobacter)
The steps and any description are KEGG's general ones. This genome's genes are matched to them by orthology.
Class: Metabolism > Metabolism of other amino acids

## Reactions
  3-Cyano-L-alanine => gamma-Glutamyl-beta-cyanoalanine. 3-Cyano-L-alanine + L-Glutamate <=> gamma-Glutamyl-beta-cyanoalanine + H2O (R03970, EC 2.3.2.2). Catalysed by gamma-glutamyltranspeptidase / glutathione hydrolase: P8S53_04615, P8S53_14000, P8S53_15785, ggt (P8S53_18330).
  3-Aminopropiononitrile => gamma-Glutamyl-beta-aminopropiononitrile. 3-Aminopropiononitrile + L-Glutamate <=> gamma-Glutamyl-beta-aminopropiononitrile + H2O (R03971, EC 2.3.2.2). Catalysed by gamma-glutamyltranspeptidase / glutathione hydrolase: P8S53_04615, P8S53_14000, P8S53_15785, ggt.
  Dhurrin => (S)-4-Hydroxymandelonitrile. Dhurrin + H2O <=> (S)-4-Hydroxymandelonitrile + beta-D-Glucose (R10035, EC 3.2.1.21). Catalysed by beta-glucosidase: P8S53_15870.
  Glycine <=> L-Serine. 5,10-Methylenetetrahydrofolate + Glycine + H2O <=> Tetrahydrofolate + L-Serine (R00945, EC 2.1.2.1). Catalysed by glycine hydroxymethyltransferase: glyA (P8S53_07820).
  Prunasin => Mandelonitrile. Prunasin + H2O <=> Mandelonitrile + D-Glucose (R02558, EC 3.2.1.21). Catalysed by beta-glucosidase: P8S53_15870.
  Amygdalin => Prunasin. Prunasin + D-Glucose <=> Amygdalin + H2O (R02985, EC 3.2.1.21). Catalysed by beta-glucosidase: P8S53_15870.
  Lotaustralin => (2R)-2-Hydroxy-2-methylbutanenitrile. Lotaustralin + H2O <=> (2R)-2-Hydroxy-2-methylbutanenitrile + beta-D-Glucose (R10039, EC 3.2.1.21). Catalysed by beta-glucosidase: P8S53_15870.
  Linamarin => Acetone cyanohydrin. Linamarin + H2O <=> Acetone cyanohydrin + beta-D-Glucose (R10040, EC 3.2.1.21). Catalysed by beta-glucosidase: P8S53_15870.
